Lif
Organism: Rattus norvegicus (translated from human by orthology)
Evidence: text mining, prediction, high-throughput screens or automatic expansion of pathway diagrams; not curated as such by hand
Identifier: A6IKF9

Text-mined or predicted regulation:
- Hsf4 represses transcription of Lif [GEREDB; PMID 16306048]
- Transcription factors without a cited paper, each regulates transcription of Lif: Egr1 [ARACNe-GTEx, PAZAR, DoRothEA confidence D]; Esr1 [ENCODE-proximal]; Ets1 [RegNetwork, TRED, DoRothEA confidence D]; Ets2 [ARACNe-GTEx, RegNetwork, TRED, DoRothEA confidence D]; Pax6 [ReMap, DoRothEA confidence D]; Tfap2c [PAZAR, DoRothEA confidence D]